A KEGG organism pathway
Organism: Streptococcus merionis (Prokaryotes > Bacteria > Bacilli > Streptococcus)
Derived from the reference map by orthology, which does not show that the pathway is active here.

Reaction sequence 1
1) Pyruvate + Thiamin diphosphate => 2-(alpha-Hydroxyethyl)thiamine diphosphate. Pyruvate + Thiamin diphosphate <=> 2-(alpha-Hydroxyethyl)thiamine diphosphate + CO2 (R00014, EC 1.2.4.1). Catalysed by pyruvate dehydrogenase E1 component subunit alpha: acoA (SAMEA4412692_1390); pyruvate dehydrogenase E1 component subunit beta: bfmBAB (SAMEA4412692_1389).
2) 2-(alpha-Hydroxyethyl)thiamine diphosphate + Enzyme N6-(lipoyl)lysine <=> [Dihydrolipoyllysine-residue acetyltransferase] S-acetyldihydrolipoyllysine + Thiamin diphosphate (R03270, EC 1.2.4.1). Catalysed by pyruvate dehydrogenase E1 component subunit alpha: acoA; pyruvate dehydrogenase E1 component subunit beta: bfmBAB.
3) [Dihydrolipoyllysine-residue acetyltransferase] S-acetyldihydrolipoyllysine => Acetyl-CoA + Enzyme N6-(dihydrolipoyl)lysine. Acetyl-CoA + Enzyme N6-(dihydrolipoyl)lysine <=> CoA + [Dihydrolipoyllysine-residue acetyltransferase] S-acetyldihydrolipoyllysine (R02569, EC 2.3.1.12). Catalysed by pyruvate dehydrogenase E2 component (dihydrolipoyllysine-residue acetyltransferase): pdhC (SAMEA4412692_1388).
* Alternative to steps 1-3: Pyruvate => Acetyl-CoA. Pyruvate + CoA + NAD+ <=> Acetyl-CoA + CO2 + NADH + H+ (R00209, EC 1.2.1.104). Catalysed by pyruvate dehydrogenase E1 component subunit alpha: acoA; pyruvate dehydrogenase E1 component subunit beta: bfmBAB; dihydrolipoyl dehydrogenase: SAMEA4412692_1387; pyruvate dehydrogenase E2 component (dihydrolipoyllysine-residue acetyltransferase): pdhC. Alternatively: 2 Reduced ferredoxin + Acetyl-CoA + CO2 + 2 H+ <=> 2 Oxidized ferredoxin + Pyruvate + CoA (R01196, EC 1.2.7.1). Catalysed by pyruvate-ferredoxin/flavodoxin oxidoreductase: porA (SAMEA4412692_2084). Alternatively: Pyruvate + CoA + Oxidized flavodoxin <=> Acetyl-CoA + CO2 + Reduced flavodoxin (R10866, EC 1.2.8.1). Catalysed by pyruvate-ferredoxin/flavodoxin oxidoreductase: porA.
4) Enzyme N6-(dihydrolipoyl)lysine <=> Enzyme N6-(lipoyl)lysine. Enzyme N6-(dihydrolipoyl)lysine + NAD+ <=> Enzyme N6-(lipoyl)lysine + NADH + H+ (R07618, EC 1.8.1.4). Catalysed by dihydrolipoyl dehydrogenase: SAMEA4412692_1387.

Further reactions
* Dihydrolipoylprotein <=> Lipoylprotein. Dihydrolipoylprotein + NAD+ <=> Lipoylprotein + NADH + H+ (R03815, EC 1.8.1.4). Catalysed by dihydrolipoyl dehydrogenase: SAMEA4412692_1387.
* (R)-Lipoate => Lipoyl-AMP. ATP + (R)-Lipoate <=> Diphosphate + Lipoyl-AMP (R07770, EC 6.3.1.20). Catalysed by lipoate---protein ligase: lplJ (SAMEA4412692_1385).
* Octanoic acid => [Lipoyl-carrier protein E2]-N6-octanoyl-L-lysine. ATP + Octanoic acid + Lipoyl-carrier protein E2 <=> [Lipoyl-carrier protein E2]-N6-octanoyl-L-lysine + AMP + Diphosphate (R12429, EC 6.3.1.20). Catalysed by lipoate---protein ligase: lplJ.
* (R)-Lipoate => Lipoylprotein. ATP + (R)-Lipoate + Glycine cleavage system H <=> Lipoylprotein + AMP + Diphosphate (R12433, EC 6.3.1.20). Catalysed by lipoate---protein ligase: lplJ.
* Dihydrolipoate => Dihydrolipoyl-AMP. ATP + Dihydrolipoate <=> Dihydrolipoyl-AMP + Diphosphate (R12434). Catalysed by lipoate---protein ligase: lplJ.
* (R)-Lipoate => Enzyme N6-(lipoyl)lysine. ATP + (R)-Lipoate + Lipoyl-carrier protein E2 <=> Enzyme N6-(lipoyl)lysine + AMP + Diphosphate (R12449, EC 6.3.1.20). Catalysed by lipoate---protein ligase: lplJ.

The pathway described above: Lipoic acid metabolism - Streptococcus merionis
KEGG pathway smen00785
Class: Metabolism > Metabolism of cofactors and vitamins

Modules complete in this genome
* Pyruvate oxidation, pyruvate => acetyl-CoA (M00307)
